Pathway: Cysteine and methionine metabolism - Ferroglobus placidus
KEGG pathway fpl00270
Organism: Ferroglobus placidus (Prokaryotes > Archaea > Methanobacteriota > Ferroglobus)
Genes are placed on KEGG's reference pathway by orthology. The organism may not use every step.
Class: Metabolism > Amino acid metabolism

[Methionine biosynthesis, aspartate => homoserine => methionine (module M00017, partly present)]
Step 1: L-Aspartate => 4-Phospho-L-aspartate. ATP + L-Aspartate <=> ADP + 4-Phospho-L-aspartate (R00480, EC 2.7.2.4). Catalysed by aspartate kinase: Ferp_0804.
Step 2: 4-Phospho-L-aspartate => L-Aspartate 4-semialdehyde. L-Aspartate 4-semialdehyde + Orthophosphate + NADP+ <=> 4-Phospho-L-aspartate + NADPH + H+ (R02291, EC 1.2.1.11). Catalysed by aspartate-semialdehyde dehydrogenase: Ferp_1128.
Step 3: L-Aspartate 4-semialdehyde <=> L-Homoserine. L-Homoserine + NAD+ <=> L-Aspartate 4-semialdehyde + NADH + H+ (R01773, EC 1.1.1.3). Catalysed by homoserine dehydrogenase: Ferp_0062. Alternatively: L-Homoserine + NADP+ <=> L-Aspartate 4-semialdehyde + NADPH + H+ (R01775, EC 1.1.1.3). Catalysed by homoserine dehydrogenase: Ferp_0062.
Step 4: L-Homoserine <=> O-Succinyl-L-homoserine. Reaction R01777. No gene is listed for this step.
Step 5: O-Succinyl-L-homoserine => L-Cystathionine. Reaction R03260. No gene is listed for this step.
Step 6: From the product of step 3: L-Homoserine => O-Phospho-L-homoserine. Reaction R01771. No gene is listed for this step.
Step 7: O-Phospho-L-homoserine => L-Cystathionine. Reaction R13363. No gene is listed for this step.
Step 8: L-Cystathionine => L-Homocysteine. Reaction R01286. No gene is listed for this step.
Step 9: L-Homocysteine => L-Methionine. 5-Methyltetrahydropteroyltri-L-glutamate + L-Homocysteine <=> Tetrahydropteroyltri-L-glutamate + L-Methionine (R04405, EC 2.1.1.14). Catalysed by 5-methyltetrahydropteroyltriglutamate--homocysteine methyltransferase: Ferp_1730.

[Methionine degradation (module M00035, partly present)]
Step 1: L-Methionine => S-Adenosyl-L-methionine. Orthophosphate + Diphosphate + S-Adenosyl-L-methionine <=> ATP + L-Methionine + H2O (R00177, EC 2.5.1.6). Catalysed by S-adenosylmethionine synthetase: Ferp_1054.
Step 2: S-Adenosyl-L-methionine => S-Adenosyl-L-homocysteine. S-Adenosyl-L-methionine + DNA cytosine <=> S-Adenosyl-L-homocysteine + 5-Methylcytosine in DNA (R04858, EC 2.1.1.37). Catalysed by DNA (cytosine-5)-methyltransferase 1: Ferp_2132.
Step 3: S-Adenosyl-L-homocysteine => L-Homocysteine. S-Adenosyl-L-homocysteine + H2O <=> Adenosine + L-Homocysteine (R00192, EC 3.13.2.1). Catalysed by adenosylhomocysteinase: Ferp_2152.
Step 4: L-Serine + L-Homocysteine => L-Cystathionine. Reaction R01290. No gene is listed for this step.

[Further reactions]
  S-Adenosyl-L-methionine => S-Adenosylmethioninamine. S-Adenosyl-L-methionine + H+ <=> S-Adenosylmethioninamine + CO2 (R00178, EC 4.1.1.50). Catalysed by S-adenosylmethionine decarboxylase: Ferp_1879.
  S-Adenosylmethioninamine => 5'-Methylthioadenosine. S-Adenosylmethioninamine + Putrescine <=> 5'-Methylthioadenosine + Spermidine (R01920, EC 2.5.1.16). Catalysed by spermidine synthase: Ferp_0306.
  5'-Methylthioadenosine => S-Methyl-5-thio-D-ribose 1-phosphate. 5'-Methylthioadenosine + Orthophosphate <=> Adenine + S-Methyl-5-thio-D-ribose 1-phosphate (R01402, EC 2.4.2.28). Catalysed by 5'-methylthioadenosine phosphorylase: Ferp_2529.
  S-Methyl-5-thio-D-ribose 1-phosphate <=> S-Methyl-5-thio-D-ribulose 1-phosphate (R04420, EC 5.3.1.23). Catalysed by methylthioribose-1-phosphate isomerase: Ferp_1337.
  5'-Methylthioadenosine => 5'-S-Methyl-5'-thioinosine. 5'-Methylthioadenosine + H2O <=> 5'-S-Methyl-5'-thioinosine + Ammonia (R09660, EC 3.5.4.31). Catalysed by 5-methylthioadenosine/S-adenosylhomocysteine deaminase: Ferp_0771.
  L-Aspartate 4-semialdehyde => L-Homocysteine. Hydrogen sulfide + L-Aspartate 4-semialdehyde + 2 Reduced ferredoxin + 2 H+ <=> L-Homocysteine + H2O + 2 Oxidized ferredoxin (R12505, EC 2.8.1.16). Catalysed by L-aspartate semialdehyde sulfurtransferase: Ferp_1951; L-aspartate semialdehyde sulfurtransferase ferredoxin: Ferp_1952.
  S-Inosyl-L-homocysteine => S-Adenosyl-L-homocysteine. S-Adenosyl-L-homocysteine + H2O <=> S-Inosyl-L-homocysteine + Ammonia (R00193, EC 3.5.4.28). Catalysed by 5-methylthioadenosine/S-adenosylhomocysteine deaminase: Ferp_0771.
  2-Oxobutanoate <=> (S)-2-Aminobutanoate. (S)-2-Aminobutanoate + 2-Oxoglutarate <=> 2-Oxobutanoate + L-Glutamate (R10991, EC 2.6.1.42). Catalysed by branched-chain amino acid aminotransferase: Ferp_0064.
  3-Sulfino-L-alanine => 3-Sulfinylpyruvate. 3-Sulfino-L-alanine + 2-Oxoglutarate <=> 3-Sulfinylpyruvate + L-Glutamate (R02619, EC 2.6.1.1). Catalysed by aspartate aminotransferase: Ferp_1199, Ferp_2446.
  L-Cysteine <=> Mercaptopyruvate. L-Cysteine + 2-Oxoglutarate <=> Mercaptopyruvate + Glutamate (R00896, EC 2.6.1.1). Catalysed by aspartate aminotransferase: Ferp_1199, Ferp_2446.
  L-Cysteate <=> 3-Sulfopyruvate. L-Cysteate + 2-Oxoglutarate <=> 3-Sulfopyruvate + L-Glutamate (R02433, EC 2.6.1.1). Catalysed by aspartate aminotransferase: Ferp_1199, Ferp_2446.
  3-Phosphonooxypyruvate <=> 3-Phospho-D-glycerate. 3-Phospho-D-glycerate + NAD+ <=> 3-Phosphonooxypyruvate + NADH + H+ (R01513, EC 1.1.1.95). Catalysed by D-3-phosphoglycerate dehydrogenase / 2-oxoglutarate reductase: Ferp_2111.
  (2R)-3-Sulfolactate <=> 3-Sulfopyruvate. (2R)-3-Sulfolactate + NAD+ <=> 3-Sulfopyruvate + NADH + H+ (R07136, EC 1.1.1.37). Catalysed by malate dehydrogenase: Ferp_2001.
